Lysinibacillus fusiformis YT41
==============================

Carbohydrate-active enzymes of this genome, by CAZy family (locus or protein name [GenBank protein]).
Taxonomy ID: 28031
Lineage: cellular organisms; Bacteria; Bacillati; Bacillota; Bacilli; Caryophanales; Bacillaceae; Lysinibacillus
Glycoside Hydrolases (GH) in 15 proteins; GlycosylTransferases (GT) in 26 proteins; Polysaccharide Lyases (PL) in 2 proteins; Carbohydrate Esterases (CE) in 10 proteins; Auxiliary Activitys (AA) in 1 proteins; Carbohydrate-Binding Modules (CBM) in 15 proteins

GH3 (1): ACI2WT_09005 (NagZ) [XKO57132.1]
GH5 (1): ACI2WT_06365 (fragment) [XKO56635.1]
GH13 (1): ACI2WT_03310 [XKO56057.1]
GH18 (1): ACI2WT_17920 [XKO54607.1]
GH23 (1): ACI2WT_03395 [XKO56072.1]
GH73 (3): ACI2WT_02815 [XKO55966.1]; ACI2WT_02915 [XKO55981.1]; ACI2WT_11050 [XKO57516.1]
GH73+CBM50 (1): ACI2WT_08325 [XKO57008.1]
GH126 (1): ACI2WT_14705 [XKO54036.1]
GH170 (1): ACI2WT_15475 [XKO54183.1]
GHnc (2): ACI2WT_13415 [XKO53796.1]; ACI2WT_11235 [XKO53403.1]
GT1 (1): ACI2WT_10835 [XKO57474.1]
GT2 (8): ACI2WT_17930 [XKO54609.1]; ACI2WT_02015 [XKO55812.1]; ACI2WT_18650 [XKO54743.1]; ACI2WT_05360 [XKO57572.1]; ACI2WT_00690 [XKO55576.1]; ACI2WT_14690 [XKO57648.1]; ACI2WT_12080 [XKO53555.1]; ACI2WT_13685 [XKO53847.1]
GT4 (5): ACI2WT_13680 [XKO53846.1]; ACI2WT_18030 [XKO54626.1]; ACI2WT_05350 [XKO57571.1]; ACI2WT_05345 [XKO56446.1]; ACI2WT_06875 (BshA) [XKO56731.1]
GT26 (1): ACI2WT_02810 [XKO57547.1]
GT28 (1): ACI2WT_10620 [XKO57434.1]
GT51 (4): ACI2WT_17630 [XKO54552.1]; ACI2WT_02370 [XKO55878.1]; ACI2WT_07320 [XKO56812.1]; ACI2WT_16810 [XKO54437.1]
GT119 (5): ACI2WT_02845 (fragment) [XKO57549.1]; ACI2WT_20380 [XKO55036.1]; ACI2WT_04405 (FtsW) [XKO56266.1]; ACI2WT_02185 [XKO55842.1]; ACI2WT_04200 [XKO56227.1]
GTnc (1): ACI2WT_01985 [XKO55807.1]
PL9 (1): ACI2WT_13230 [XKO53760.1]
PLnc (1): ACI2WT_19795 [XKO54938.1]
CE4 (7): ACI2WT_15070 [XKO54106.1]; ACI2WT_21070 [XKO55166.1]; ACI2WT_10575 [XKO57425.1]; ACI2WT_12645 [XKO53654.1]; ACI2WT_01865 [XKO55783.1]; ACI2WT_19255 [XKO54840.1]; ACI2WT_17935 [XKO54610.1]
CE9 (3): ACI2WT_03540 (NagA) [XKO56099.1]; ACI2WT_08575 (NagA) [XKO57054.1]; ACI2WT_15515 (NagA) [XKO54190.1]
AA10+CBM5 (1): ACI2WT_12320 [XKO57624.1]
CBM32 (1): ACI2WT_15130 [XKO54118.1]
CBM50 (7): ACI2WT_22580 [XKO55448.1]; ACI2WT_15685 [XKO54221.1]; ACI2WT_01665 [XKO55743.1]; ACI2WT_19450 [XKO54877.1]; ACI2WT_06640 [XKO56685.1]; ACI2WT_07055 (SafA) [XKO56765.1]; ACI2WT_06075 [XKO56583.1]
CBM50+CBM50 (3): ACI2WT_22445 [XKO55421.1]; ACI2WT_02955 [XKO55989.1]; ACI2WT_22300 [XKO55394.1]
CBM50+CBM50+CBM50+GH18 (1): ACI2WT_16385 [XKO54354.1]
CBM50+CBM50+GH18 (1): ACI2WT_20010 [XKO57684.1]